Organism: Miscanthus sinensis
Source: MapMan bin assignment (PLAZA 5.0)

Membrane V0 subcomplex (16):
Misin06G179400, Misin14G050500, Misin01G415100, Misin05G320000, Misin06G176600, MisinT257300, MisinT078300, Misin17G009600, Misin05G194900, Misin09G043400, Misin15G065600, Misin06G313400, Misin19G018400, Misin18G012200, Misin10G001800, Misin05G180900

Peripheral V1 subcomplex (31):
Misin12G224900 Misin04G083000 Misin16G176200 MisinT443800 MisinT170900 Misin11G174300 Misin03G085700 Misin08G058100 Misin04G316100 Misin16G251500 Misin17G265700 Misin07G094900 MisinT504000 Misin06G092200 Misin07G544600 Misin03G352400 Misin18G175500 Misin12G246500 Misin15G013100 Misin08G077700 Misin19G162600 Misin14G023600 Misin05G017000 Misin03G290500 Misin18G216900
Misin03G290400 Misin07G553000 Misin05G228200 Misin06G201000 Misin07G057800 MisinT199200

Assembly factor (4):
Misin11G208500 Misin12G208700 Misin13G053100 MisinT453200

MapMan bin: Solute transport > primary active transport > V-type ATPase complex
Identifier: 24.1.1
Parent bin: Solute transport > primary active transport
Child terms with annotated genes: Solute transport > primary active transport > V-type ATPase complex > membrane V0 subcomplex (16); Solute transport > primary active transport > V-type ATPase complex > peripheral V1 subcomplex (31); Solute transport > primary active transport > V-type ATPase complex > assembly factor (VMA21) (4)
